Organism: Sorghum bicolor
Source: MapMan bin assignment (PLAZA 5.0)

Genes assigned to this bin (4):
LOC110432248, LOC8061186, LOC8081575, LOC8072230

MapMan bin: Protein homeostasis > ubiquitin-proteasome system > ubiquitin-fold protein conjugation > Cullin-based ubiquitylation complexes > CUL3-BTB E3 ubiquitin ligase complexes > BTB/POZ substrate adaptor activities > substrate adaptor (BPM)
Identifier: 19.2.2.8.2.2.6
Parent bin: Protein homeostasis > ubiquitin-proteasome system > ubiquitin-fold protein conjugation > Cullin-based ubiquitylation complexes > CUL3-BTB E3 ubiquitin ligase complexes > BTB/POZ substrate adaptor activities
